Glycine biosynthesis in Gordonia araii NBRC 100433

Class: Amino-acid biosynthesis. Proteins placed by automatic annotation (unreviewed entries).

Sub-pathway: glycine from L-serine
Step 1 of 1: glycine hydroxymethyltransferase (EC 2.1.2.1). Genes: glyA (GOARA_021_01140, G7GZ52), glyA (GOARA_076_00370, G7H6Q2)
  (6R)-5,10-methylene-5,6,7,8-tetrahydrofolate + glycine + H2O = (6S)-5,6,7,8-tetrahydrofolate + L-serine [RHEA:15481]
